# Lysine biosynthesis - Odoribacter splanchnicus
KEGG pathway osp00300
Organism: Odoribacter splanchnicus (Prokaryotes > Bacteria > Bacteroidota > Odoribacter)
The steps and any description are KEGG's general ones. This genome's genes are matched to them by orthology.
Class: Metabolism > Amino acid metabolism

Lysine biosynthesis, DAP aminotransferase pathway, aspartate => lysine (module M00527, complete in this genome):
(1) L-Aspartate => 4-Phospho-L-aspartate. ATP + L-Aspartate <=> ADP + 4-Phospho-L-aspartate (R00480, EC 2.7.2.4). Catalysed by aspartate kinase: Odosp_2480, Odosp_3521.
(2) 4-Phospho-L-aspartate => L-Aspartate 4-semialdehyde. L-Aspartate 4-semialdehyde + Orthophosphate + NADP+ <=> 4-Phospho-L-aspartate + NADPH + H+ (R02291, EC 1.2.1.11). Catalysed by aspartate-semialdehyde dehydrogenase: Odosp_2866.
(3) L-Aspartate 4-semialdehyde => (2S,4S)-4-Hydroxy-2,3,4,5-tetrahydrodipicolinate. L-Aspartate 4-semialdehyde + Pyruvate <=> (2S,4S)-4-Hydroxy-2,3,4,5-tetrahydrodipicolinate + H2O (R10147, EC 4.3.3.7). Catalysed by 4-hydroxy-tetrahydrodipicolinate synthase: Odosp_3491.
(4) (2S,4S)-4-Hydroxy-2,3,4,5-tetrahydrodipicolinate => 2,3,4,5-Tetrahydrodipicolinate. 2,3,4,5-Tetrahydrodipicolinate + NAD+ + H2O <=> (2S,4S)-4-Hydroxy-2,3,4,5-tetrahydrodipicolinate + NADH + H+ (R04198, EC 1.17.1.8). Catalysed by 4-hydroxy-tetrahydrodipicolinate reductase: Odosp_0407. Alternatively: 2,3,4,5-Tetrahydrodipicolinate + NADP+ + H2O <=> (2S,4S)-4-Hydroxy-2,3,4,5-tetrahydrodipicolinate + NADPH + H+ (R04199, EC 1.17.1.8). Catalysed by 4-hydroxy-tetrahydrodipicolinate reductase: Odosp_0407.
(5) 2,3,4,5-Tetrahydrodipicolinate <=> LL-2,6-Diaminoheptanedioate. LL-2,6-Diaminoheptanedioate + 2-Oxoglutarate <=> 2,3,4,5-Tetrahydrodipicolinate + L-Glutamate + H2O (R07613, EC 2.6.1.83). Catalysed by LL-diaminopimelate aminotransferase: Odosp_2721.
(6) LL-2,6-Diaminoheptanedioate <=> meso-2,6-Diaminoheptanedioate (R02735, EC 5.1.1.7). Catalysed by diaminopimelate epimerase: Odosp_1603.
(7) meso-2,6-Diaminoheptanedioate => L-Lysine. meso-2,6-Diaminoheptanedioate <=> L-Lysine + CO2 (R00451, EC 4.1.1.20). Catalysed by diaminopimelate decarboxylase: Odosp_0123, Odosp_3520.

Lysine biosynthesis, succinyl-DAP pathway, aspartate => lysine (module M00016, partly present):
(1) L-Aspartate => 4-Phospho-L-aspartate. Reaction R00480 (Odosp_2480, Odosp_3521), as in step 1 of module M00527.
(2) 4-Phospho-L-aspartate => L-Aspartate 4-semialdehyde. Reaction R02291 (Odosp_2866), as in step 2 of module M00527.
(3) L-Aspartate 4-semialdehyde => (2S,4S)-4-Hydroxy-2,3,4,5-tetrahydrodipicolinate. Reaction R10147 (Odosp_3491), as in step 3 of module M00527.
(4) (2S,4S)-4-Hydroxy-2,3,4,5-tetrahydrodipicolinate => 2,3,4,5-Tetrahydrodipicolinate. Reaction R04198 (Odosp_0407), as in step 4 of module M00527. Alternatively: Reaction R04199 (Odosp_0407), as in step 4 of module M00527.
(5) 2,3,4,5-Tetrahydrodipicolinate => N-Succinyl-2-L-amino-6-oxoheptanedioate. Succinyl-CoA + 2,3,4,5-Tetrahydrodipicolinate + H2O <=> CoA + N-Succinyl-2-L-amino-6-oxoheptanedioate (R04365, EC 2.3.1.117). Catalysed by 2,3,4,5-tetrahydropyridine-2,6-dicarboxylate N-succinyltransferase: Odosp_1545.
(6) N-Succinyl-2-L-amino-6-oxoheptanedioate <=> N-Succinyl-LL-2,6-diaminoheptanedioate. N-Succinyl-LL-2,6-diaminoheptanedioate + 2-Oxoglutarate <=> N-Succinyl-2-L-amino-6-oxoheptanedioate + L-Glutamate (R04475, EC 2.6.1.17). Catalysed by acetylornithine/N-succinyldiaminopimelate aminotransferase: Odosp_2809.
(7) N-Succinyl-LL-2,6-diaminoheptanedioate => LL-2,6-Diaminoheptanedioate. Reaction R02734. No gene is listed for this step.
(8) LL-2,6-Diaminoheptanedioate <=> meso-2,6-Diaminoheptanedioate. Reaction R02735 (Odosp_1603), as in step 6 of module M00527.
(9) meso-2,6-Diaminoheptanedioate => L-Lysine. Reaction R00451 (Odosp_0123, Odosp_3520), as in step 7 of module M00527.

Further reactions:
* L-2-Amino-6-oxoheptanedioate <=> meso-2,6-Diaminoheptanedioate. meso-2,6-Diaminoheptanedioate + NADP+ + H2O <=> L-2-Amino-6-oxoheptanedioate + Ammonia + NADPH + H+ (R02755, EC 1.4.1.16). Catalysed by diaminopimelate dehydrogenase: Odosp_1546.
* meso-2,6-Diaminoheptanedioate => UDP-N-acetylmuramoyl-L-alanyl-gamma-D-glutamyl-meso-2,6-diaminopimelate. ATP + UDP-N-acetylmuramoyl-L-alanyl-D-glutamate + meso-2,6-Diaminoheptanedioate <=> ADP + Orthophosphate + UDP-N-acetylmuramoyl-L-alanyl-gamma-D-glutamyl-meso-2,6-diaminopimelate (R02788, EC 6.3.2.13). Catalysed by UDP-N-acetylmuramoyl-L-alanyl-D-glutamate--2,6-diaminopimelate ligase: Odosp_1351.
* UDP-N-acetylmuramoyl-L-alanyl-gamma-D-glutamyl-meso-2,6-diaminopimelate => UDP-N-acetylmuramoyl-L-alanyl-D-glutamyl-6-carboxy-L-lysyl-D-alanyl-D-alanine. ATP + UDP-N-acetylmuramoyl-L-alanyl-gamma-D-glutamyl-meso-2,6-diaminopimelate + D-Alanyl-D-alanine <=> ADP + Orthophosphate + UDP-N-acetylmuramoyl-L-alanyl-D-glutamyl-6-carboxy-L-lysyl-D-alanyl-D-alanine (R04617, EC 6.3.2.10). Catalysed by Alr-MurF fusion protein: Odosp_3305; UDP-N-acetylmuramoyl-tripeptide--D-alanyl-D-alanine ligase: Odosp_2176.

Modules complete in this genome:
* Lysine biosynthesis, DAP dehydrogenase pathway, aspartate => lysine (M00526)
* Lysine biosynthesis, DAP aminotransferase pathway, aspartate => lysine (M00527)
